Organism: Sorangium cellulosum So ce56. Proteins placed by automatic annotation (unreviewed entries).

Member: phosphatidylglycerol--prolipoprotein diacylglyceryl transferase (EC 2.5.1.145). Genes: lgt (sce3901, A9EPW0), lgt1 (sce0398, A9GR81)
  L-cysteinyl-[prolipoprotein] + a 1,2-diacyl-sn-glycero-3-phospho-(1'-sn-glycerol) = an S-1,2-diacyl-sn-glyceryl-L-cysteinyl-[prolipoprotein] + sn-glycerol 1-phosphate + H(+) [RHEA:56712]

Pathway: lipoprotein biosynthesis (diacylglyceryl transfer) (protein modification) in Sorangium cellulosum So ce56.
